Alpha-glycerophosphate cycle in Ladona fulva

Class: Phospholipid metabolism. Proteins placed by automatic annotation (unreviewed entries).

Member: glycerol-3-phosphate dehydrogenase (NAD(+)) (EC 1.1.1.8). Genes: J437_LFUL016130 (A0A8K0KIU4)
  sn-glycerol 3-phosphate + NAD(+) = dihydroxyacetone phosphate + NADH + H(+) [RHEA:11092]
